Path2Models BMID000000141043: Cyanoamino acid metabolism
Organism: Pantoea vagans (strain C9-1)
10 reactions and 9 genes.
The model assigns no subsystems; reactions are grouped by the KEGG pathway of their KEGG reaction, so a group may be only a fragment of its pathway. Arrows are two-way because the pipeline did not curate directions.

- (6R)-5,10-methylenetetrahydrofolate + H2O + glycine ⇌ L-serine + (6S)-5,6,7,8-tetrahydrofolate in the intracellular. 5,10-Methylenetetrahydrofolate:glycine hydroxymethyltransferase (EC 2.1.2.1), encoded by Pvag_2298 or Pvag_2529.
- H2O + gamma-Glutamyl-beta-cyanoalanine ⇌ H(+) + 3-cyano-L-alaninate + L-glutamate in the intracellular. (5-Glutamyl)-peptide:amino-acid 5-glutamyltransferase (EC 2.3.2.2), encoded by Pvag_0252 or Pvag_2995 or Pvag_3340.
- H2O + gamma-glutamyl-beta-aminopropiononitrile ⇌ β-aminopropionitrile + L-glutamate in the intracellular. gamma-Glutamyl-beta-aminopropiononitrile amidohydrolase (EC 2.3.2.2), encoded by Pvag_0252 or Pvag_2995 or Pvag_3340.
- H2O + linamarin ⇌ beta-D-glucose + 2-hydroxy-2-methylpropanenitrile in the intracellular. RXN-5341.c (EC 3.2.1.21), encoded by Pvag_0622.
- beta-D-glucose + (2R)-2-hydroxy-2-methylbutanenitrile ⇌ lotaustralin + H2O in the intracellular. RXN-9674.c (EC 3.2.1.21), encoded by Pvag_0622.
- H2O + dhurrin ⇌ beta-D-glucose + (S)-4-hydroxymandelonitrile in the intracellular. RXN-9588.c (EC 3.2.1.-, 3.2.1.21), encoded by Pvag_0622.
- H2O + (R)-amygdalin ⇌ (R)-prunasin + D-glucopyranose in the intracellular. amygdalin beta-glucosidase (EC 3.2.1.117, 3.2.1.21), encoded by Pvag_0622.
- H2O + (R)-prunasin ⇌ mandelonitrile + D-glucopyranose in the intracellular. (R)-Prunasin beta-D-glucohydrolase (EC 3.2.1.118, 3.2.1.21), encoded by Pvag_0622.
- NH4(+) + L-aspartate(1-) ⇌ L-asparagine zwitterion + H2O in the intracellular. L-Asparagine amidohydrolase (EC 3.5.1.1, 3.5.1.38, 3.5.5.4), encoded by Pvag_1548 or Pvag_0516 or Pvag_pPag20165.
- H(+) + diphosphate(3-) + AMP + L-asparagine zwitterion ⇌ NH4(+) + ATP + L-aspartate(1-) in the intracellular. L-aspartate:ammonia ligase (AMP-forming) (EC 6.3.1.1, 6.3.5.4), encoded by Pvag_0516 or Pvag_1548 or Pvag_pPag20165.

Genes: Pvag_1548, Pvag_0516, Pvag_pPag20165, Pvag_2298, Pvag_2529, Pvag_0252, Pvag_2995, Pvag_3340, Pvag_0622